N(7)-methylguanine-tRNA biosynthesis in Vreelandella salicampi

Class: tRNA modification. Proteins placed by automatic annotation (unreviewed entries).

Member: tRNA (guanine(46)-N(7))-methyltransferase (EC 2.1.1.33). Genes: trmB (HZS81_10405, A0A7Z0RVF8)
  guanosine(46) in tRNA + S-adenosyl-L-methionine = N(7)-methylguanosine(46) in tRNA + S-adenosyl-L-homocysteine [RHEA:42708]
